Organism: Tsuneonella dongtanensis. Proteins placed by automatic annotation (unreviewed entries).

Sub-pathway: biotin from 7,8-diaminononanoate
Step 2 of 2: biotin synthase (EC 2.8.1.6). Genes: bioB (A6F68_01893, A0A1B2AE29)
  (4R,5S)-dethiobiotin + (sulfur carrier)-SH + 2 reduced [2Fe-2S]-[ferredoxin] + 2 S-adenosyl-L-methionine = (sulfur carrier)-H + biotin + 2 5'-deoxyadenosine + 2 L-methionine + 2 oxidized [2Fe-2S]-[ferredoxin] [RHEA:22060]

Pathway: biotin biosynthesis (cofactor biosynthesis) in Tsuneonella dongtanensis.
